Organism: Muribaculum intestinale. Proteins placed by automatic annotation (unreviewed entries).

Member: UDP-3-O-(3-hydroxymyristoyl)glucosamine N-acyltransferase (EC 2.3.1.191). Genes: lpxD (A4V02_08450, A0A1B1SDD1)
  a UDP-3-O-[(3R)-3-hydroxyacyl]-alpha-D-glucosamine + a (3R)-hydroxyacyl-[ACP] = a UDP-2-N,3-O-bis[(3R)-3-hydroxyacyl]-alpha-D-glucosamine + holo-[ACP] + H(+) [RHEA:53836]

Pathway: LPS lipid A biosynthesis (bacterial outer membrane biogenesis) in Muribaculum intestinale.
